ORGLA01G0037700 targets (part 11 of 15)
Oryza glaberrima, PlantRegMap

Genes with the motif in their promoter, continued:
EPlOGLG00000020221, ORGLA08G0179100, ORGLA05G0198000, EPlOGLG00000041156, ORGLA02G0181700, ORGLA01G0412800, ORGLA08G0173400, ORGLA09G0101600, EPlOGLG00000007919, ORGLA01G0364600, ORGLA06G0192300, ORGLA05G0013300, ORGLA07G0207200, ORGLA05G0071600, EPlOGLG00000006630, ORGLA03G0077400, ORGLA06G0228800, ORGLA12G0198300, EPlOGLG00000024418, ORGLA11G0117400, ORGLA03G0040400, ORGLA04G0124500, ORGLA12G0082500, EPlOGLG00000035656, ORGLA08G0209600,
EPlOGLG00000010131, EPlOGLG00000040726, ORGLA06G0104100, ORGLA01G0276200, EPlOGLG00000034062, ORGLA03G0290900, EPlOGLG00000034334, ORGLA05G0026600, EPlOGLG00000039792, ORGLA02G0119800, ORGLA06G0086900, ORGLA04G0205700, ORGLA03G0241600, ORGLA04G0124900, EPlOGLG00000003618, ORGLA06G0089200, EPlOGLG00000024954, ORGLA02G0332900, ORGLA11G0029300, EPlOGLG00000017849, ORGLA12G0137800, ORGLA06G0041100, ORGLA07G0243800, ORGLA02G0041500, ORGLA07G0016300,
ORGLA09G0106700, ORGLA06G0107800, ORGLA03G0136500, ORGLA02G0182000, ORGLA03G0386800, ORGLA06G0096700, ORGLA01G0263100, ORGLA03G0087200, ORGLA09G0117000, ORGLA07G0121500, ORGLA05G0188700, ORGLA12G0103800, EPlOGLG00000028905, EPlOGLG00000008032, ORGLA01G0359500, ORGLA01G0360300, EPlOGLG00000038898, EPlOGLG00000016328, ORGLA10G0037400, EPlOGLG00000010999, EPlOGLG00000028647, ORGLA09G0155900, EPlOGLG00000030041, ORGLA04G0171100, ORGLA04G0217400,
ORGLA06G0177400, ORGLA11G0123300, ORGLA01G0287900, ORGLA03G0123200, COQ6, ORGLA02G0119000, EPlOGLG00000010430, ORGLA09G0076500, ORGLA11G0054000, ORGLA01G0232200, ORGLA01G0165700, ORGLA11G0045300, ORGLA03G0046200, ORGLA01G0282500, EPlOGLG00000036174, ORGLA03G0309500, ORGLA02G0210100, ORGLA01G0112500, ORGLA08G0088000, ORGLA11G0182200, ORGLA06G0013700, ORGLA06G0027300, ORGLA10G0095600, ORGLA06G0140400, ORGLA06G0045800,
ORGLA09G0100500, ORGLA04G0090600, ORGLA02G0336100, EPlOGLG00000021316, EPlOGLG00000010426, ORGLA10G0146900, EPlOGLG00000003533, ORGLA06G0111700, ORGLA03G0386000, ORGLA12G0185200, ORGLA05G0202900, EPlOGLG00000030629, EPlOGLG00000015926, ORGLA03G0177500, ORGLA03G0043200, ORGLA05G0134200, ORGLA05G0200200, ORGLA08G0159300, ORGLA09G0028900, ORGLA02G0081000, ORGLA05G0116800, ORGLA01G0266900, EPlOGLG00000006324, ORGLA10G0038900, EPlOGLG00000015955,
ORGLA12G0117100, ORGLA03G0289800, EPlOGLG00000038192, EPlOGLG00000006181, EPlOGLG00000004439, ORGLA05G0109400, ORGLA09G0076300, ORGLA09G0027500, ORGLA03G0195500, ORGLA04G0048100, EPlOGLG00000001950, ORGLA01G0109800, ORGLA01G0074200, EPlOGLG00000009435, ORGLA05G0035800, ORGLA06G0191900, EPlOGLG00000015939, ORGLA06G0031600, ORGLA08G0114800, EPlOGLG00000032977, ORGLA04G0150100, EPlOGLG00000020102, EPlOGLG00000024766, EPlOGLG00000018226, EPlOGLG00000010078,
ORGLA02G0207000, ORGLA05G0038100, ORGLA04G0199900, ORGLA12G0197300, ORGLA09G0033700, EPlOGLG00000003138, ORGLA07G0072100, ORGLA11G0142000, EPlOGLG00000008074, EPlOGLG00000021339, EPlOGLG00000011923, ORGLA05G0100300, ORGLA10G0055400, ORGLA03G0285900, ORGLA06G0088400, EPlOGLG00000040077, ORGLA07G0195100, EPlOGLG00000000946, ORGLA06G0028900, ORGLA07G0215800, ORGLA11G0031000, ORGLA01G0274100, ORGLA08G0174000, ORGLA03G0246100, ORGLA04G0247600,
ORGLA10G0014500, ORGLA03G0346000, ORGLA06G0103000, EPlOGLG00000014706, ORGLA02G0087400, ORGLA07G0191600, ORGLA11G0212800, EPlOGLG00000030777, EPlOGLG00000033944, EPlOGLG00000030411, ORGLA03G0298700, EPlOGLG00000031414, EPlOGLG00000027382, ORGLA06G0044800, EPlOGLG00000034163, EPlOGLG00000020452, ORGLA12G0087800, ORGLA12G0038600, ORGLA06G0049000, ORGLA11G0108800, EPlOGLG00000034702, EPlOGLG00000011104, ORGLA02G0059000, ORGLA09G0088200, ORGLA11G0030500,
ORGLA02G0187700, ORGLA01G0087100, ORGLA03G0379100, ORGLA03G0168100, ORGLA02G0003700, ORGLA01G0393800, ORGLA06G0230100, EPlOGLG00000020107, ORGLA02G0005000, ORGLA12G0199000, ORGLA07G0010700, ORGLA01G0071900, ORGLA06G0154000, ORGLA09G0001300, EPlOGLG00000013364, ORGLA12G0017000, ORGLA02G0101700, ORGLA01G0209800, ORGLA04G0002500, ORGLA07G0044700, ORGLA06G0210500, ORGLA07G0032600, EPlOGLG00000004481, ORGLA11G0068600, ORGLA07G0113000,
ORGLA07G0099000, ORGLA05G0202400, ORGLA08G0004200, ORGLA07G0016900, EPlOGLG00000031486, ORGLA09G0144700, ORGLA09G0123200, EPlOGLG00000009079, ORGLA03G0287300, EPlOGLG00000001967, ORGLA03G0306400, ORGLA10G0000900, ORGLA03G0352800, ORGLA11G0002800, EPlOGLG00000020500, EPlOGLG00000010276, EPlOGLG00000014238, ORGLA07G0052500, ORGLA01G0172500, EPlOGLG00000018819, ORGLA01G0154500, EPlOGLG00000008727, ORGLA06G0237700, ORGLA04G0234700, ORGLA06G0085300,
EPlOGLG00000024253, ORGLA03G0353800, EPlOGLG00000011893, ORGLA03G0031000, EPlOGLG00000020058, ORGLA08G0101900, EPlOGLG00000001915, EPlOGLG00000018878, ORGLA02G0218900, ORGLA03G0371600, ORGLA04G0243900, ORGLA04G0052200, ORGLA10G0146800, EPlOGLG00000014703, ORGLA01G0255700, ORGLA02G0141100, ORGLA03G0089700, ORGLA11G0131800, EPlOGLG00000024589, EPlOGLG00000008875, ORGLA04G0017000, EPlOGLG00000032328, ORGLA05G0106200, ORGLA12G0034200, ORGLA01G0378100,
ORGLA08G0136200, ORGLA05G0085500, ORGLA01G0214800, ORGLA08G0123300, ORGLA02G0073300, ORGLA04G0270200, ORGLA05G0021800, ORGLA11G0123900, ORGLA11G0005700, ORGLA08G0178400, ORGLA07G0230200, ORGLA03G0363100, ORGLA04G0072400, ORGLA05G0227000, ORGLA12G0021000, ORGLA01G0048600, ORGLA01G0082700, ORGLA11G0141700, EPlOGLG00000032227, EPlOGLG00000029757, ORGLA12G0056200, ORGLA03G0174800, EPlOGLG00000019932, ORGLA11G0168100, ORGLA08G0181500,
EPlOGLG00000029427, EPlOGLG00000022029, ORGLA08G0058200, EPlOGLG00000033022, ORGLA10G0145100, ORGLA06G0151200, ORGLA01G0398000, ORGLA02G0021300, ORGLA04G0052900, EPlOGLG00000041179, ORGLA07G0177400, ORGLA02G0272500, ORGLA06G0000900, EPlOGLG00000032237, ORGLA04G0013100, ORGLA09G0016600, EPlOGLG00000000046, ORGLA02G0259200, ORGLA11G0021200, ORGLA01G0358900, ORGLA02G0072700, ORGLA11G0139000, ORGLA06G0205400, ORGLA01G0024300, EPlOGLG00000022584,
ORGLA07G0162600, ORGLA03G0133400, EPlOGLG00000002343, ORGLA01G0065200, ORGLA03G0002200, ORGLA07G0243900, ORGLA06G0134900, EPlOGLG00000017229, ORGLA06G0057800, ORGLA08G0091800, ORGLA07G0159400, EPlOGLG00000029031, ORGLA04G0210200, ORGLA11G0159400, EPlOGLG00000030418, ORGLA07G0067600, ORGLA06G0017800, ORGLA07G0250900, ORGLA05G0056100, ORGLA04G0154100, ORGLA07G0163400, EPlOGLG00000013370, ORGLA02G0330400, EPlOGLG00000031454, ORGLA06G0058000,
ORGLA02G0244000, ORGLA03G0255000, ORGLA01G0053000, ORGLA03G0058000, ORGLA03G0132900, EPlOGLG00000002850, ORGLA09G0127700, ORGLA11G0105600, ORGLA03G0022000, ORGLA03G0015400, EPlOGLG00000008705, ORGLA04G0244100, ORGLA07G0036500, EPlOGLG00000034901, ORGLA03G0012400, EPlOGLG00000018646, ORGLA10G0113700, ORGLA04G0194800, ORGLA05G0187200, ORGLA03G0388600, EPlOGLG00000001821, ORGLA09G0014600, ORGLA01G0129400, EPlOGLG00000038290, ORGLA12G0042100,
ORGLA01G0226500, ORGLA08G0159500, ORGLA07G0003000, EPlOGLG00000031762, ORGLA01G0148700, ORGLA04G0017200, ORGLA01G0296900, ORGLA03G0053500, ORGLA08G0006700, ORGLA11G0057100, EPlOGLG00000003871, EPlOGLG00000021826, ORGLA06G0231900, ORGLA05G0007600, ORGLA10G0044200, ORGLA01G0109900, ORGLA05G0121200, ORGLA05G0148100, ORGLA03G0265900, ORGLA03G0355800, ORGLA08G0003500, ORGLA07G0242000, ORGLA01G0306800, ORGLA07G0254900, ORGLA12G0130800,
ORGLA02G0202400, ORGLA02G0071100, EPlOGLG00000009335, ORGLA03G0077600, ORGLA06G0135800, EPlOGLG00000031572, EPlOGLG00000027776, ORGLA03G0371100, ORGLA12G0161000, ORGLA03G0238200, ORGLA07G0008700, ORGLA01G0312100, ORGLA12G0205900, ORGLA01G0188900, EPlOGLG00000039284, ORGLA02G0033600, ORGLA10G0108000, ORGLA09G0164000, EPlOGLG00000035921, ORGLA01G0237400, ORGLA07G0229800, ORGLA03G0166500, ORGLA08G0150000, ORGLA07G0120300, ORGLA05G0067800,
ORGLA07G0210600, ORGLA12G0042700, ORGLA12G0034800, ORGLA09G0067100, EPlOGLG00000039847, ORGLA09G0060700, ORGLA06G0201800, ORGLA02G0284000, ORGLA07G0259900, ORGLA12G0172200, ORGLA03G0232300, ORGLA04G0081300, ORGLA09G0066100, EPlOGLG00000027094, ORGLA06G0122500, ORGLA06G0028400, EPlOGLG00000032421, ORGLA11G0060300, EPlOGLG00000008822, ORGLA01G0173200, EPlOGLG00000028341, EPlOGLG00000001857, ORGLA06G0062200, ORGLA12G0149500, EPlOGLG00000035484,
ORGLA01G0075400, EPlOGLG00000006142, EPlOGLG00000032497, EPlOGLG00000011264, EPlOGLG00000020470, ORGLA01G0195000, ORGLA02G0021200, ORGLA05G0033700, EPlOGLG00000025525, ORGLA08G0145700, ORGLA07G0192600, ORGLA01G0336700, ORGLA10G0000600, ORGLA12G0184800, ORGLA06G0140000, ORGLA08G0013300, ORGLA02G0198100, ORGLA10G0054000, EPlOGLG00000024179, ORGLA12G0161600, ORGLA12G0040400, EPlOGLG00000002667, EPlOGLG00000019936, ORGLA02G0144800, ORGLA04G0253000,
ORGLA12G0136400, ORGLA04G0159200, ORGLA05G0204900, ORGLA03G0318800, ORGLA10G0016000, ORGLA07G0209200, ORGLA01G0153700, ORGLA02G0304100, EPlOGLG00000020315, ORGLA02G0194100, ORGLA12G0125500, ORGLA05G0040800, ORGLA07G0163300, Ogl11g0039H06_23, ORGLA08G0048800, EPlOGLG00000008940, ORGLA10G0122000, EPlOGLG00000032484, ORGLA04G0007600, ORGLA03G0032500, ORGLA12G0155700, ORGLA02G0340900, ORGLA05G0006900, ORGLA06G0191500, ORGLA01G0109300,
ORGLA01G0163200, ORGLA09G0007300, ORGLA03G0064300, EPlOGLG00000001180, ORGLA03G0129400, ORGLA03G0264000, EPlOGLG00000004446, ORGLA02G0014000, ORGLA02G0178100, ORGLA05G0216800, ORGLA01G0121800, EPlOGLG00000019882, EPlOGLG00000013567, ORGLA06G0009100, EPlOGLG00000015604, ORGLA12G0155000, ORGLA07G0138000, EPlOGLG00000040671, EPlOGLG00000017131, ORGLA02G0035800, ORGLA12G0172400, EPlOGLG00000020401, ORGLA11G0142200, EPlOGLG00000028873, ORGLA06G0183600,
ORGLA07G0146600, ORGLA04G0119400, ORGLA09G0011900, EPlOGLG00000020991, ORGLA01G0318300, EPlOGLG00000029923, ORGLA03G0269800, ORGLA09G0151900, ORGLA09G0078400, ORGLA06G0098300, ORGLA06G0079200, ORGLA04G0166200, ORGLA04G0253400, ORGLA03G0279500, ORGLA08G0077900, ORGLA10G0139100, ORGLA01G0159800, ORGLA07G0199700, ORGLA04G0189100, EPlOGLG00000030834, ORGLA01G0023700, ORGLA11G0156700, ORGLA03G0220100, ORGLA02G0315100, EPlOGLG00000024404,
ORGLA03G0177300, EPlOGLG00000011398, ORGLA09G0095300, EPlOGLG00000003743, EPlOGLG00000035848, ORGLA06G0010900, ORGLA02G0215400, EPlOGLG00000012470, ORGLA11G0198100, ORGLA03G0305100, EPlOGLG00000025976, ORGLA03G0144000, EPlOGLG00000001929, ORGLA11G0152600, ORGLA09G0171300, ORGLA09G0098200, EPlOGLG00000014743, ORGLA09G0120500, ORGLA10G0084100, ORGLA08G0130700, EPlOGLG00000019829, ORGLA03G0191700, ORGLA12G0085000, EPlOGLG00000024462, ORGLA08G0141800,
ORGLA12G0089500, ORGLA07G0118100, ORGLA03G0304300, ORGLA04G0043000, EPlOGLG00000005099, ORGLA03G0270200, ORGLA09G0013300, ORGLA03G0229200, ORGLA06G0101900, ORGLA05G0158100, ORGLA05G0129100, ORGLA06G0233600, ORGLA06G0229700, ORGLA12G0026000, EPlOGLG00000004242, ORGLA05G0036900, ORGLA03G0359000, ORGLA01G0364900, ORGLA09G0105800, ORGLA03G0203800, ORGLA01G0262200, EPlOGLG00000033728, EPlOGLG00000014889, ORGLA10G0135900, ORGLA01G0077800,
EPlOGLG00000025443, ORGLA06G0010500, ORGLA05G0245700, EPlOGLG00000025429, ORGLA04G0191100, ORGLA02G0032000, ORGLA08G0217200, ORGLA07G0105800, ORGLA02G0277500, ORGLA08G0075100, ORGLA10G0145500, ORGLA07G0195500, EPlOGLG00000020084, ORGLA10G0100400, ORGLA11G0039500, EPlOGLG00000010735, ORGLA02G0154000, ORGLA05G0091800, ORGLA03G0361300, ORGLA11G0063900, ORGLA11G0058400, ORGLA01G0282400, ORGLA11G0008500, ORGLA05G0189500, ORGLA12G0118400,
ORGLA05G0206500, ORGLA05G0184900, ORGLA02G0092200, EPlOGLG00000018245, ORGLA09G0040900, ORGLA03G0265200, EPlOGLG00000035426, ORGLA06G0235200, EPlOGLG00000019779, ORGLA09G0088000, ORGLA10G0146700, ORGLA03G0245700, EPlOGLG00000020029, ORGLA11G0080100, ORGLA04G0030700, EPlOGLG00000027045, ORGLA01G0253300, Ogl12g0041P16_9, ORGLA05G0086600, ORGLA07G0204000, ORGLA09G0060900, ORGLA08G0029600, ORGLA01G0174300, ORGLA02G0020200, ORGLA10G0006600,
EPlOGLG00000014933, ORGLA07G0267500, ORGLA02G0358900, ORGLA04G0022300, ORGLA06G0098000, EPlOGLG00000032756, ORGLA11G0203000, EPlOGLG00000011065, EPlOGLG00000010662, EPlOGLG00000030441, ORGLA03G0004600, ORGLA01G0237700, EPlOGLG00000032255, ORGLA01G0406500, ORGLA01G0367800, ORGLA10G0007100, ORGLA03G0342300, ORGLA06G0210300, ORGLA11G0139500, ORGLA12G0094400, ORGLA07G0151700, ORGLA08G0154100, ORGLA10G0065400, ORGLA04G0128200, ORGLA03G0237000,
EPlOGLG00000021098, ORGLA03G0316400, ORGLA09G0122400, EPlOGLG00000032656, ORGLA09G0154400, ORGLA05G0198100, ORGLA11G0039900, ORGLA07G0031300, ORGLA01G0047800, ORGLA02G0333700, ORGLA08G0108600, ORGLA07G0266000, ORGLA10G0137200, ORGLA07G0207700, ORGLA03G0017300, ORGLA06G0208700, ORGLA07G0061700, ORGLA03G0119600, ORGLA08G0144600, EPlOGLG00000019944, ORGLA11G0051600, ORGLA07G0214400, ORGLA08G0183700, EPlOGLG00000035873, ORGLA10G0081900,
EPlOGLG00000031450, ORGLA12G0080000, ORGLA01G0126800, ORGLA06G0065000, ORGLA09G0139600, ORGLA08G0005900, EPlOGLG00000025975, ORGLA11G0183800, EPlOGLG00000011283, ORGLA05G0196300, ORGLA03G0390700, ORGLA03G0288100, EPlOGLG00000020053, ORGLA12G0059500, ORGLA03G0412700, EPlOGLG00000006319, EPlOGLG00000032121, ORGLA07G0125500, EPlOGLG00000000984, ORGLA05G0084400, EPlOGLG00000018870, ORGLA08G0129500, ORGLA01G0096900, ORGLA02G0221400, ORGLA03G0019300,
ORGLA09G0143700, EPlOGLG00000017962, ORGLA10G0136600, ORGLA06G0066600, ORGLA08G0184700, ORGLA01G0262800, ORGLA11G0119900, ORGLA10G0112100, ORGLA08G0152900, EPlOGLG00000008792, EPlOGLG00000001259, ORGLA04G0179000, ORGLA06G0022800, ORGLA04G0140900, ORGLA10G0094700, ORGLA06G0193400, ORGLA05G0026500, EPlOGLG00000026708, ORGLA09G0062100, ORGLA08G0150200, ORGLA01G0304100, EPlOGLG00000028653, ORGLA07G0143800, ORGLA09G0092500, ORGLA02G0213000,
EPlOGLG00000023440, ORGLA03G0123500, ORGLA03G0268400, ORGLA06G0204900, ORGLA03G0155300, ORGLA04G0102300, EPlOGLG00000040981, ORGLA02G0328000, ORGLA02G0212300, EPlOGLG00000021233, ORGLA03G0368800, EPlOGLG00000019642, ORGLA11G0117800, EPlOGLG00000000981, ORGLA04G0248700, ORGLA04G0034800, ORGLA01G0087200, ORGLA02G0094400, EPlOGLG00000018704, ORGLA06G0232600, ORGLA03G0317000, ORGLA08G0060200, ORGLA02G0021600, ORGLA12G0034300, ORGLA01G0151600,
ORGLA03G0130000, ORGLA08G0234300, ORGLA01G0053500, EPlOGLG00000032726, ORGLA08G0115500, ORGLA02G0156800, EPlOGLG00000033541, ORGLA04G0207400, ORGLA01G0018200, ORGLA01G0022700, ORGLA01G0012800, ORGLA07G0205000, ORGLA04G0209800, ORGLA01G0335200, EPlOGLG00000020168, ORGLA11G0095200, ORGLA03G0116300, ORGLA03G0302900, EPlOGLG00000041006, ORGLA03G0255400, EPlOGLG00000004369, ORGLA10G0090200, ORGLA02G0125100, ORGLA05G0219100, ORGLA09G0056800,
ORGLA01G0169600, ORGLA05G0007500, ORGLA10G0009400, ORGLA02G0046200, ORGLA03G0211700, ORGLA02G0122600, EPlOGLG00000019789, ORGLA07G0095100, ORGLA06G0202600, EPlOGLG00000011858, ORGLA11G0155100, ORGLA05G0121700, ORGLA01G0398300, ORGLA05G0221200, ORGLA12G0057400, EPlOGLG00000002373, ORGLA03G0336800, ORGLA12G0106200, ORGLA11G0130600, ORGLA07G0049000, ORGLA06G0106000, EPlOGLG00000034244, ORGLA09G0077900, EPlOGLG00000005616, ORGLA07G0185300,
ORGLA03G0274100, EPlOGLG00000015226, ORGLA09G0011600, ORGLA12G0172500, ORGLA05G0203500, ORGLA06G0126500, ORGLA02G0085400, ORGLA05G0122200, ORGLA01G0194200, ORGLA06G0220000, ORGLA02G0066300, ORGLA04G0199500, ORGLA01G0331600, ORGLA12G0066900, ORGLA01G0269100, ORGLA03G0220900, EPlOGLG00000018669, ORGLA09G0051800, ORGLA02G0016800, ORGLA12G0060300, ORGLA09G0074300, ORGLA04G0131900, ORGLA04G0247000, EPlOGLG00000008063, ORGLA05G0066100,
ORGLA11G0166400, ORGLA03G0134700, ORGLA10G0060700, ORGLA06G0204600, EPlOGLG00000034286, ORGLA06G0128300, ORGLA02G0351500, EPlOGLG00000020700, ORGLA11G0110300, ORGLA11G0164600, ORGLA11G0025700, ORGLA06G0133200, EPlOGLG00000023608, ORGLA03G0375600, EPlOGLG00000018477, ORGLA02G0092900, EPlOGLG00000019891, ORGLA10G0009800, ORGLA08G0086200, EPlOGLG00000030050, ORGLA05G0169900, ORGLA12G0201200, ORGLA11G0166700, ORGLA03G0204300, ORGLA09G0139400,
ORGLA01G0007600, EPlOGLG00000003278, EPlOGLG00000033363, ORGLA01G0022100, ORGLA05G0161100, ORGLA01G0176200, ORGLA08G0227500, ORGLA11G0168800, ORGLA12G0023000, ORGLA03G0379000, ORGLA02G0282000, ORGLA03G0226600, ORGLA11G0197300, ORGLA08G0175400, ORGLA08G0025400, EPlOGLG00000020171, ORGLA11G0132700, ORGLA08G0226400, ORGLA02G0159600, EPlOGLG00000039725, EPlOGLG00000032814, ORGLA03G0080500, ORGLA03G0102700, ORGLA10G0142700, ORGLA02G0111300,
ORGLA02G0196000, ORGLA01G0228200, ORGLA03G0201700, EPlOGLG00000001753, ORGLA04G0006200, ORGLA12G0075800, EPlOGLG00000005067, ORGLA01G0172400, ORGLA11G0111600, ORGLA02G0333800, ORGLA03G0199500, ORGLA02G0135900, EPlOGLG00000028729, ORGLA04G0235200, ORGLA09G0097500, ORGLA01G0354000, EPlOGLG00000005134, ORGLA10G0150700, ORGLA11G0026600, EPlOGLG00000032322, ORGLA02G0019500, ORGLA02G0169700, ORGLA12G0130900, EPlOGLG00000022616, ORGLA07G0124000,
ORGLA01G0196100, ORGLA01G0102800, ORGLA01G0313400, ORGLA07G0166100, ORGLA06G0156800, ORGLA02G0038000, ORGLA10G0131100, ORGLA01G0341000, EPlOGLG00000034367, ORGLA11G0175900, ORGLA09G0180800, EPlOGLG00000039380, ORGLA08G0231400, ORGLA03G0228400, ORGLA07G0086900, EPlOGLG00000030194, EPlOGLG00000006345, ORGLA01G0126700, ORGLA10G0124900, ORGLA03G0053700, ORGLA03G0260800, ORGLA02G0180100, ORGLA03G0213700, EPlOGLG00000009293, ORGLA07G0158600,
EPlOGLG00000034047, EPlOGLG00000015371, ORGLA09G0169300, ORGLA10G0003600, ORGLA05G0071900, ORGLA06G0253700, EPlOGLG00000033741, ORGLA01G0372300, ORGLA02G0232200, EPlOGLG00000037948, ORGLA01G0111400, ORGLA01G0065100, EPlOGLG00000027781, ORGLA03G0053900, ORGLA09G0086700, ORGLA04G0030000, EPlOGLG00000029294, ORGLA02G0274900, EPlOGLG00000017575, ORGLA05G0093400, EPlOGLG00000033433, EPlOGLG00000002292, ORGLA12G0068700, EPlOGLG00000031693, ORGLA02G0269700,
EPlOGLG00000022208, ORGLA02G0086400, ORGLA07G0015200, ORGLA02G0194200, ORGLA01G0052600, ORGLA08G0168900, ORGLA02G0304700, ORGLA10G0034000, ORGLA10G0000100, ORGLA03G0119800, ORGLA03G0168600, ORGLA09G0010100, ORGLA02G0172400, EPlOGLG00000005258, EPlOGLG00000011235, EPlOGLG00000018596, ORGLA03G0022900, EPlOGLG00000004338, ORGLA12G0013000, ORGLA01G0284700, ORGLA09G0142800, ORGLA01G0192900, ORGLA04G0243400, EPlOGLG00000029684, ORGLA07G0036200,
ORGLA05G0135100, ORGLA07G0085700, ORGLA09G0104500, ORGLA03G0045300, ORGLA02G0083500, ORGLA09G0115400, EPlOGLG00000035631, EPlOGLG00000032220, ORGLA09G0082200, ORGLA03G0124600, ORGLA02G0028200, ORGLA03G0310100, ORGLA06G0049400, ORGLA01G0046200, ORGLA04G0138300, ORGLA04G0207900, ORGLA05G0146800, ORGLA06G0040700, ORGLA04G0071700, ORGLA02G0036700, ORGLA04G0139500, ORGLA01G0101400, ORGLA01G0255500, ORGLA03G0384600, ORGLA03G0061900,
EPlOGLG00000016951, ORGLA03G0357800, ORGLA06G0139200, ORGLA04G0103000, ORGLA01G0255800, ORGLA06G0075500, ORGLA02G0161600, ORGLA03G0343000, EPlOGLG00000024883, EPlOGLG00000025449, ORGLA06G0159200, ORGLA03G0100800, EPlOGLG00000029486, ORGLA06G0094000, ORGLA07G0150300, ORGLA07G0202800, EPlOGLG00000030614, ORGLA02G0347800, EPlOGLG00000021366, EPlOGLG00000018815, ORGLA02G0306200, ORGLA01G0090200, ORGLA11G0062400, EPlOGLG00000030545, ORGLA07G0175100,
EPlOGLG00000019048, ORGLA02G0324300, ORGLA12G0118500, ORGLA04G0002000, ORGLA02G0227000, ORGLA06G0202700, EPlOGLG00000039361, ORGLA03G0088400, EPlOGLG00000016853, ORGLA02G0142300, ORGLA01G0407700, EPlOGLG00000036140, ORGLA03G0214100, ORGLA06G0278900, ORGLA01G0090100, ORGLA04G0250700, EPlOGLG00000017525, ORGLA03G0263100, ORGLA05G0209300, ORGLA01G0207400, EPlOGLG00000024955, ORGLA01G0089000, ORGLA01G0068000, ORGLA02G0119200, ORGLA08G0075400,
EPlOGLG00000023113, EPlOGLG00000030443, ORGLA01G0320600, EPlOGLG00000034427, ORGLA07G0209600, EPlOGLG00000019247, ORGLA01G0302900, ORGLA03G0222900, ORGLA04G0090200, EPlOGLG00000011462, EPlOGLG00000012260, ORGLA07G0260900, ORGLA04G0160800, EPlOGLG00000034570, EPlOGLG00000031837, EPlOGLG00000020212, ORGLA02G0020100, ORGLA05G0212900, ORGLA05G0168600, ORGLA03G0363000, ORGLA07G0123200, ORGLA02G0299900, EPlOGLG00000024520, ORGLA11G0172900, ORGLA10G0059000,
ORGLA04G0012300, ORGLA03G0064400, ORGLA08G0142100, ORGLA04G0186800, ORGLA02G0259500, ORGLA01G0403100, ORGLA12G0164400, EPlOGLG00000036537, ORGLA04G0239300, ORGLA12G0162900, ORGLA01G0030100, EPlOGLG00000007605, ORGLA01G0071500, ORGLA11G0025000, EPlOGLG00000003098, ORGLA05G0029900, EPlOGLG00000001611, ORGLA10G0101900, ORGLA02G0354300, ORGLA02G0292400, ORGLA05G0212700, ORGLA12G0012400, EPlOGLG00000015323, ORGLA10G0030600, ORGLA02G0263900,
EPlOGLG00000039985, ORGLA01G0227200, ORGLA01G0026800, ORGLA04G0173300, EPlOGLG00000033449, ORGLA06G0281800, ORGLA05G0048600, ORGLA04G0154500, EPlOGLG00000039721, ORGLA03G0084700, ORGLA01G0293000, ORGLA09G0120200, ORGLA04G0122300, EPlOGLG00000028652, EPlOGLG00000041031, ORGLA05G0090800, ORGLA06G0073500, ORGLA09G0008100, ORGLA02G0277600, EPlOGLG00000018567, EPlOGLG00000002489, ORGLA09G0054000, ORGLA06G0093000, ORGLA09G0116200, ORGLA03G0111000,
ORGLA03G0085500, ORGLA04G0073800, ORGLA01G0081000, EPlOGLG00000032542, ORGLA03G0330900, ORGLA11G0122000, ORGLA02G0199400, EPlOGLG00000010017, EPlOGLG00000017040, ORGLA02G0039600, ORGLA07G0233700, ORGLA04G0168500, ORGLA10G0069400, EPlOGLG00000011291, ORGLA12G0120300, ORGLA06G0294900, ORGLA04G0136200, ORGLA12G0074600, ORGLA01G0403200, ORGLA11G0175000, ORGLA07G0077400, ORGLA08G0135000, ORGLA03G0042700, ORGLA03G0065900, ORGLA07G0183900,
ORGLA09G0069700, ORGLA08G0050600, ORGLA07G0142100, ORGLA04G0153900, ORGLA10G0162200, ORGLA12G0129900, ORGLA03G0020000, ORGLA06G0073100, ORGLA06G0101300, ORGLA12G0067400, ORGLA06G0152000, EPlOGLG00000033187, ORGLA06G0099400, ORGLA12G0125600, ORGLA11G0004700, EPlOGLG00000001622, EPlOGLG00000023734, ORGLA08G0071200, ORGLA01G0095900, ORGLA10G0132500, ORGLA06G0230800, EPlOGLG00000011452, ORGLA07G0090000, ORGLA04G0225100, ORGLA03G0318300,
ORGLA09G0157500, ORGLA08G0003600, ORGLA08G0011000, ORGLA06G0175600, EPlOGLG00000032560, EPlOGLG00000019068, ORGLA02G0346300, EPlOGLG00000040907, EPlOGLG00000019986, ORGLA09G0018900, ORGLA01G0346600, ORGLA03G0357900, EPlOGLG00000008085, ORGLA10G0112900, ORGLA08G0051200, ORGLA08G0037500, EPlOGLG00000019901, ORGLA06G0132500, ORGLA07G0226300, ORGLA04G0256300, ORGLA03G0201600, ORGLA02G0056600, ORGLA02G0191800, ORGLA08G0030000, EPlOGLG00000002929,
ORGLA10G0101700, ORGLA02G0186700, EPlOGLG00000024006, EPlOGLG00000032552, ORGLA05G0035700, EPlOGLG00000002075, ORGLA09G0108100, EPlOGLG00000002332, EPlOGLG00000019325, ORGLA07G0033000, ORGLA03G0230100, EPlOGLG00000032407, ORGLA05G0224100, ORGLA11G0130900, ORGLA01G0357800, ORGLA12G0123500, EPlOGLG00000036075, ORGLA07G0134300, ORGLA03G0193600, ORGLA06G0158100, ORGLA03G0109800, EPlOGLG00000007853, ORGLA06G0130200, ORGLA02G0308700, ORGLA05G0159100,
ORGLA11G0137600, ORGLA01G0271400, ORGLA06G0085700, ORGLA08G0219400, ORGLA04G0068800, ORGLA07G0190700, ORGLA08G0042900, EPlOGLG00000020241, ORGLA08G0001800, ORGLA02G0252200, ORGLA01G0059700, ORGLA01G0065300, ORGLA04G0187200, ORGLA10G0091100, ORGLA04G0190300, ORGLA10G0014200, ORGLA01G0385300, ORGLA07G0180100, EPlOGLG00000004488, ORGLA04G0022800, ORGLA03G0406400, ORGLA02G0145500, ORGLA11G0203100, EPlOGLG00000012610, ORGLA07G0102400,
ORGLA03G0138800, EPlOGLG00000011213, EPlOGLG00000030770, ORGLA03G0297000, ORGLA07G0059900, ORGLA03G0088500, ORGLA06G0218600, ORGLA03G0068100, ORGLA03G0249400, ORGLA06G0178600, EPlOGLG00000002244, ORGLA02G0334500, ORGLA06G0065600, EPlOGLG00000014018, ORGLA03G0089500, ORGLA10G0031200, ORGLA03G0335200, ORGLA01G0195800, ORGLA02G0301900, ORGLA07G0070900, EPlOGLG00000034042, ORGLA07G0244400, ORGLA10G0063300, ORGLA05G0198200, ORGLA02G0088100,
ORGLA10G0128200, ORGLA08G0153800, ORGLA11G0146700, EPlOGLG00000037638, ORGLA10G0082100, ORGLA01G0017800, ORGLA09G0160900, ORGLA01G0013900, ORGLA02G0169500, ORGLA03G0089000, ORGLA06G0195400, EPlOGLG00000026367, EPlOGLG00000014398, ORGLA04G0048800, ORGLA04G0021600, ORGLA07G0264500, ORGLA03G0051400, ORGLA07G0090200, EPlOGLG00000033664, EPlOGLG00000014867, EPlOGLG00000004143, EPlOGLG00000001973, EPlOGLG00000033084, EPlOGLG00000040656, ORGLA04G0100100,
ORGLA07G0050100, ORGLA03G0315800, ORGLA09G0060000, ORGLA03G0324300, ORGLA04G0001000, ORGLA03G0017900, EPlOGLG00000035614, EPlOGLG00000032612, EPlOGLG00000031413, ORGLA02G0014400, ORGLA08G0014300, EPlOGLG00000019029, ORGLA03G0401700, ORGLA10G0027100, ORGLA12G0145900, ORGLA11G0054900, ORGLA03G0382700, ORGLA08G0181300, EPlOGLG00000005810, ORGLA07G0024600, EPlOGLG00000001028, ORGLA08G0231300, ORGLA12G0031300, ORGLA03G0261100, ORGLA07G0190000,
ORGLA02G0170800, ORGLA08G0017900, EPlOGLG00000012997, ORGLA02G0117000, ORGLA12G0061400, ORGLA09G0123100, ORGLA01G0036900, ORGLA03G0055400, ORGLA10G0131900, EPlOGLG00000001920, ORGLA02G0062100, ORGLA03G0080300, ORGLA06G0170600, ORGLA09G0119200, ORGLA03G0212500, ORGLA12G0143100, EPlOGLG00000018655, ORGLA03G0314400, ORGLA08G0019700, ORGLA02G0240900, ORGLA09G0172200, ORGLA06G0218800, EPlOGLG00000026130, ORGLA02G0309700, ORGLA11G0016800,
ORGLA03G0139700, ORGLA07G0116800, EPlOGLG00000023604, ORGLA06G0037700, ORGLA08G0209700, ORGLA05G0230400, EPlOGLG00000013952, ORGLA05G0240800, EPlOGLG00000033605, ORGLA06G0056200, EPlOGLG00000025814, ORGLA04G0085600, ORGLA09G0167900, ORGLA08G0234100, ORGLA01G0320900, ORGLA04G0054000, ORGLA08G0092300, EPlOGLG00000032404, ORGLA03G0065000, ORGLA03G0096300, ORGLA02G0064800, ORGLA04G0088800, EPlOGLG00000012416, ORGLA10G0141900, ORGLA01G0188800,
ORGLA03G0121700, EPlOGLG00000038693, ORGLA09G0153700, ORGLA08G0188800, ORGLA07G0042000, EPlOGLG00000032700, ORGLA10G0076200, ORGLA02G0262900, ORGLA03G0401800, ORGLA11G0175600, ORGLA08G0169000, EPlOGLG00000029452, ORGLA05G0032200, EPlOGLG00000034203, ORGLA04G0026700, ORGLA01G0411200, ORGLA06G0129100, EPlOGLG00000034133, ORGLA07G0149000, EPlOGLG00000021352, ORGLA05G0016800, ORGLA04G0194200, EPlOGLG00000022747, ORGLA08G0226800, ORGLA02G0057400,
EPlOGLG00000034550, ORGLA08G0210100, ORGLA07G0074900, ORGLA01G0413400, ORGLA02G0188200, ORGLA06G0024400, ORGLA05G0195500, ORGLA01G0023200, ORGLA03G0274800, EPlOGLG00000002684, ORGLA08G0042800, ORGLA12G0205200, ORGLA07G0248300, ORGLA11G0213500, EPlOGLG00000019452, ORGLA01G0039800, ORGLA03G0075100, ORGLA06G0090500, ORGLA11G0188500, ORGLA10G0099300, ORGLA11G0208400, ORGLA06G0203900, ORGLA03G0207300, EPlOGLG00000006290, EPlOGLG00000035838
